Nucleotide excision repair - Agromyces badenianii
KEGG pathway agm03420
Organism: Agromyces badenianii (Prokaryotes > Bacteria > Actinomycetota > Agromyces)
Projected from a reference pathway through KEGG orthologs, so not all of it need apply to this organism.
Only part of this genome's gene assignments is listed here.
Class: Genetic Information Processing > Replication and repair

Genes:
  DCE93_08740: DNA ligase (NAD(+)) LigA [K01972; EC 6.5.1.2]
  DCE93_07980: DNA polymerase I [K02335; EC 2.7.7.7]
  DCE93_04275: ATP-dependent DNA helicase [K03657; EC 5.6.2.4]
  DCE93_04290: ATP-dependent DNA helicase [K03657; EC 5.6.2.4]
  DCE93_11175: ATP-dependent DNA helicase PcrA [K03657; EC 5.6.2.4]
  DCE93_07955: excinuclease ABC subunit A [K03701]
  mfd (DCE93_03695): transcription-repair coupling factor [K03723; EC 5.6.2.4]
  DCE93_03155: helicase [K10843; EC 5.6.2.4]
